Organism: Glycomyces harbinensis. Proteins placed by automatic annotation (unreviewed entries).

Member. Genes: SAMN05216270_11643 (A0A1G7BB22)
  1,2-di-(9Z-octadecenoyl)-sn-glycero-3-cytidine-5'-diphosphate + 1D-myo-inositol 3-phosphate = 1,2-di-(9Z-octadecenoyl)-sn-glycero-3-phospho-(1D-myo-inositol-3-phosphate) + CMP + H(+) [RHEA:61216]
  a CDP-1,2-diacyl-sn-glycerol + 1D-myo-inositol 3-phosphate = a 1,2-diacyl-sn-glycero-3-phospho-(1D-myo-inositol-3-phosphate) + CMP + H(+) [RHEA:60504]

Pathway: phosphatidylinositol phosphate biosynthesis (phospholipid metabolism) in Glycomyces harbinensis.
